Glucan Metabolism in Massilia putida 6NM 7T
Subsystem of EMBL GEMs Massilia putida 6NM 7T, a genome-scale metabolic model of Massilia putida 6NM 7T. It holds 5 reactions and 4 genes.
The model file names no subsystems; reactions are grouped by the subsystem or pathway that their identifiers have in BiGG, VMH, KEGG or MetaCyc, so a group may be only a fragment of its pathway.

1. Glucan hydrolysis by beta-1,4- and beta-1,3 glucosidase (GLS)
   3 H2O + Beta-1,3/1,4-glucan (Barley, n=4, Glc beta1->3,4 Glc) → 4 D-Glucose  (cytosol)
   Genes: WP_075791465.1 or WP_075791585.1 or WP_075794164.1

2. Glucan hydrolysis by beta-1,4- and beta-1,3 glucosidase (GLS2)
   5 H2O + Beta-1,3/1,4-glucan (Barley, n=6, Glc beta1->3,4 Glc) → 6 D-Glucose  (cytosol)
   Genes: WP_075791465.1 or WP_075791585.1 or WP_075794164.1

3. Glucan hydrolysis by beta-1,4- and beta-1,3 glucosidase (GLS2e)
   249 H2O + Beta-1,3/1,4-glucan (Barley, n=1500, Glc beta1->3,4 Glc) → 250 Beta-1,3/1,4-glucan (Barley, n=6, Glc beta1->3,4 Glc)  (extracellular space)
   Genes: WP_075791579.1

4. Glucan hydrolysis by beta-1,4- and beta-1,3 glucosidase (GLS3e)
   309 H2O + Beta-1,3/1,4-glucan (Barley, n=1500, Glc beta1->3,4 Glc) → 180 Beta-1,3/1,4-glucan (Barley, n=4, Glc beta1->3,4 Glc) + 130 Beta-1,3/1,4-glucan (Barley, n=6, Glc beta1->3,4 Glc)  (extracellular space)
   Genes: WP_075791579.1

5. Glucan hydrolysis by beta-1,4- and beta-1,3 glucosidase (GLSe)
   374 H2O + Beta-1,3/1,4-glucan (Barley, n=1500, Glc beta1->3,4 Glc) → 375 Beta-1,3/1,4-glucan (Barley, n=4, Glc beta1->3,4 Glc)  (extracellular space)
   Genes: WP_075791579.1

Genes: WP_075791465.1, WP_075791585.1, WP_075794164.1, WP_075791579.1